Lipoprotein biosynthesis (N-acyl transfer) in Thiosulfativibrio zosterae

Class: Protein modification. Proteins placed by automatic annotation (unreviewed entries).

Member: apolipoprotein N-acyltransferase (EC 2.3.1.269). Genes: lnt (THMIRHAT_18400, A0A6F8PPY1)
  N-terminal S-1,2-diacyl-sn-glyceryl-L-cysteinyl-[lipoprotein] + a glycerophospholipid = N-acyl-S-1,2-diacyl-sn-glyceryl-L-cysteinyl-[lipoprotein] + a 2-acyl-sn-glycero-3-phospholipid + H(+) [RHEA:48228]
